Pathway: Galactose metabolism - Christensenella minuta
KEGG pathway cmiu00052
Organism: Christensenella minuta (Prokaryotes > Bacteria > Clostridia > Christensenella)
Projected from a reference pathway through KEGG orthologs, so not all of it need apply to this organism.
Class: Metabolism > Carbohydrate metabolism

Galactose degradation, Leloir pathway, galactose => alpha-D-glucose-1P (module M00632, complete in this genome)
Step 1: D-Galactose <=> alpha-D-Galactose (R10619, EC 5.1.3.3). Catalysed by aldose 1-epimerase: B1H56_09480.
Step 2: alpha-D-Galactose => alpha-D-Galactose 1-phosphate. ATP + alpha-D-Galactose <=> ADP + alpha-D-Galactose 1-phosphate (R01092, EC 2.7.1.6). Catalysed by galactokinase: B1H56_10960.
Step 3: alpha-D-Galactose 1-phosphate + UDP-glucose <=> UDP-alpha-D-galactose + D-Glucose 1-phosphate. UDP-glucose + alpha-D-Galactose 1-phosphate <=> D-Glucose 1-phosphate + UDP-alpha-D-galactose (R00955, EC 2.7.7.12). Catalysed by UDPglucose--hexose-1-phosphate uridylyltransferase: B1H56_10955.
Step 4: UDP-alpha-D-galactose <=> UDP-glucose. UDP-glucose <=> UDP-alpha-D-galactose (R00291, EC 5.1.3.2). Catalysed by UDP-glucose 4-epimerase: galE (B1H56_00905).

Further reactions
  D-Tagatose 6-phosphate <=> D-Tagatose 1,6-bisphosphate. D-Tagatose 6-phosphate + ATP <=> D-Tagatose 1,6-bisphosphate + ADP (R03236, EC 2.7.1.11). Catalysed by 6-phosphofructokinase 1: pfkA (B1H56_07930); ATP-dependent phosphofructokinase / diphosphate-dependent phosphofructokinase: B1H56_02545.
  D-Tagatose 6-phosphate <=> D-Tagatose 1,6-bisphosphate. CTP + D-Tagatose 6-phosphate <=> CDP + D-Tagatose 1,6-bisphosphate (R03237, EC 2.7.1.11). Catalysed by 6-phosphofructokinase 1: pfkA.
  D-Tagatose 6-phosphate <=> D-Tagatose 1,6-bisphosphate. UTP + D-Tagatose 6-phosphate <=> UDP + D-Tagatose 1,6-bisphosphate (R03238, EC 2.7.1.11). Catalysed by 6-phosphofructokinase 1: pfkA.
  D-Tagatose 6-phosphate <=> D-Tagatose 1,6-bisphosphate. ITP + D-Tagatose 6-phosphate <=> IDP + D-Tagatose 1,6-bisphosphate (R03239, EC 2.7.1.11). Catalysed by 6-phosphofructokinase 1: pfkA.
  D-Galactose <=> D-Tagatose (R13545, EC 5.3.1.4). Catalysed by L-arabinose isomerase: B1H56_05550, B1H56_07180, B1H56_14110.
  alpha-D-Glucose <=> alpha-D-Glucose 6-phosphate. ATP + alpha-D-Glucose <=> ADP + alpha-D-Glucose 6-phosphate (R01786, EC 2.7.1.1). Catalysed by hexokinase: B1H56_02580.
  Sucrose => D-Glucose + D-Fructose. Sucrose + H2O <=> D-Fructose + D-Glucose (R00801, EC 3.2.1.20). Catalysed by alpha-glucosidase: B1H56_05205.
  D-Glucose 1-phosphate <=> UDP-glucose. UTP + D-Glucose 1-phosphate <=> Diphosphate + UDP-glucose (R00289, EC 2.7.7.9). Catalysed by UTP--glucose-1-phosphate uridylyltransferase: galU (B1H56_04750).
  D-Glucose 1-phosphate <=> alpha-D-Glucose 6-phosphate (R00959, EC 5.4.2.2). Catalysed by phosphoglucomutase: B1H56_02750.

Modules complete in this genome
  Galactose degradation, Leloir pathway, galactose => alpha-D-glucose-1P (M00632)
  UDP-Gal biosynthesis, Gal => UDP-Gal (M00554)
